Organism: Allium sativum
Source: MapMan bin assignment (PLAZA 5.0)

Genes assigned to this bin (3):
- Asa0G01353
- Asa7G05667
- Asa7G05669

MapMan bin: RNA processing > organelle machinery > post-transcriptional gene expression regulation > plastidial mRNA processing factor (SOT5)
Identifier: 16.11.5.10
Parent bin: RNA processing > organelle machinery > post-transcriptional gene expression regulation
